Molybdopterin biosynthesis in Corallincola holothuriorum

Class: Cofactor biosynthesis. Proteins placed by automatic annotation (unreviewed entries).

Member: molybdopterin synthase (EC 2.8.1.12). Genes: DU002_04270 (A0A368NM74)
  2 [molybdopterin-synthase sulfur-carrier protein]-C-terminal-Gly-aminoethanethioate + cyclic pyranopterin phosphate + H2O = molybdopterin + 2 [molybdopterin-synthase sulfur-carrier protein]-C-terminal Gly-Gly + 2 H(+) [RHEA:26333]
Member: molybdopterin molybdotransferase (EC 2.10.1.1). Genes: DU002_04320 (A0A368NM83)
  adenylyl-molybdopterin + molybdate = Mo-molybdopterin + AMP + H(+) [RHEA:35047]
Member: GTP 3',8-cyclase (EC 4.1.99.22). Genes: moaA (DU002_04215, A0A368NPT0)
  GTP + AH2 + S-adenosyl-L-methionine = (8S)-3',8-cyclo-7,8-dihydroguanosine 5'-triphosphate + 5'-deoxyadenosine + L-methionine + A + H(+) [RHEA:49576]
Member: cyclic pyranopterin monophosphate synthase (EC 4.6.1.17). Genes: moaC (DU002_04260, A0A368NQY8)
  (8S)-3',8-cyclo-7,8-dihydroguanosine 5'-triphosphate = cyclic pyranopterin phosphate + diphosphate [RHEA:49580]
Other members. Genes: moaB (DU002_04255, A0A368NNL5), moaD (DU002_04265, A0A368NPX0)
